Organism: Oryza sativa ssp. indica
Source: MapMan bin assignment (PLAZA 5.0)

ATP-binding component CcmA (1):
OsR498G0409321000.01

Integral membrane component CcmB (2):
OsR498G0022225300.01, OsR498G0022232900.01

Component CcmC (2):
OsR498G0022197400.01, OsR498G0611890500.01

MapMan bin: Cellular respiration > oxidative phosphorylation > cytochrome c > CCM cytochrome c maturation system (system I) > CcmABC complex
Identifier: 2.4.4.2.1
Parent bin: Cellular respiration > oxidative phosphorylation > cytochrome c > CCM cytochrome c maturation system (system I)
Child terms with annotated genes: Cellular respiration > oxidative phosphorylation > cytochrome c > CCM cytochrome c maturation system (system I) > CcmABC complex > ATP-binding component CcmA (1); Cellular respiration > oxidative phosphorylation > cytochrome c > CCM cytochrome c maturation system (system I) > CcmABC complex > integral membrane component CcmB (2); Cellular respiration > oxidative phosphorylation > cytochrome c > CCM cytochrome c maturation system (system I) > CcmABC complex > component CcmC (2)
